Pathway: Streptomycin biosynthesis - Kingella potus
KEGG pathway kpot00521
Organism: Kingella potus (Prokaryotes > Bacteria > Betaproteobacteria > Kingella)
The steps and any description are KEGG's general ones. This genome's genes are matched to them by orthology.
Class: Metabolism > Biosynthesis of other secondary metabolites

Streptomycin is an aminocyclitol-aminoglycoside antibiotic produced by Streptomyces griseus. Streptomycin consists of aminocyclitol (streptidine), 6-deoxyhexose (streptose), and N-methyl-L-glucosamine moieties, which are formed by independent biosynthetic pathways. All of the moieties are derived from D-glucose. The streptidine moiety is synthesized via myo-inositol, which is then oxidized at C-1 and transaminated to give scyllo-inosamine. After phosphorylation, the compound is transamidinated by arginine. The same procedure is repeated at the C-3 position. The streptose moiety is made from D-glucose via a dTDP-glucose pathway. The exact biosynthetic route for the N-methyl-L-glucosamine moiety is unknown, though the biosynthetic gene cluster have been proposed.

[dTDP-L-Rha biosynthesis, Glc-1P => dTDP-L-Rha (module M00793, partly present)]
Step 1: D-Glucose 1-phosphate => dTDP-glucose. dTTP + D-Glucose 1-phosphate <=> Diphosphate + dTDP-glucose (R02328, EC 2.7.7.24). Catalysed by glucose-1-phosphate thymidylyltransferase: rfbA (LVJ84_03845).
Step 2: dTDP-glucose => dTDP-4-oxo-6-deoxy-D-glucose. dTDP-glucose <=> dTDP-4-oxo-6-deoxy-D-glucose + H2O (R06513, EC 4.2.1.46). Catalysed by dTDP-glucose 4,6-dehydratase: rfbB (LVJ84_03850).
Step 3: dTDP-4-oxo-6-deoxy-D-glucose => dTDP-4-dehydro-beta-L-rhamnose. Reaction R06514. No gene is listed for this step.
Step 4: dTDP-4-dehydro-beta-L-rhamnose => dTDP-L-rhamnose. dTDP-L-rhamnose + NADP+ <=> dTDP-4-dehydro-beta-L-rhamnose + NADPH + H+ (R02777, EC 1.1.1.133). Catalysed by dTDP-4-dehydrorhamnose reductase: rfbD (LVJ84_01505).

[Further reactions]
  1D-myo-Inositol 3-phosphate => myo-Inositol. 1D-myo-Inositol 3-phosphate + H2O <=> myo-Inositol + Orthophosphate (R01187, EC 3.1.3.25). Catalysed by myo-inositol-1(or 4)-monophosphatase: LVJ84_00190, LVJ84_09610.

[Compounds on the reference map, across all species]
D-Glucose; D-Glucose 6-phosphate; D-Glucose 1-phosphate; myo-Inositol; Streptomycin; dTDP-4-dehydro-beta-L-rhamnose; 2,4,6/3,5-Pentahydroxycyclohexanone; dTDP-glucose; Streptidine 6-phosphate; Streptomycin 6-phosphate; 1-Amino-1-deoxy-scyllo-inositol; Dihydrostreptomycin 6-phosphate; 1-Amino-1-deoxy-scyllo-inositol 4-phosphate; 1-Guanidino-1-deoxy-scyllo-inositol 4-phosphate; 1D-1-Guanidino-3-amino-1,3-dideoxy-scyllo-inositol; dTDP-L-rhamnose; dTDP-L-dihydrostreptose; 1D-myo-Inositol 3-phosphate; 1-Guanidino-1-deoxy-scyllo-inositol; 1D-1-Guanidino-1-deoxy-3-dehydro-scyllo-inositol; O-(1->4)-alpha-L-Dihydrostreptosyl-streptidine 6-phosphate; NDP-N-methyl-L-glucosamine; N1-Amidinostreptamine 6-phosphate; dTDP-4-oxo-6-deoxy-D-glucose

[Related pathways]
  Polyketide sugar unit biosynthesis
